Folate biosynthesis in Candidatus Aciduliprofundum sp. MAR08-339
Subsystem of KBase model GCF_000327505.1, a genome-scale metabolic model of Candidatus Aciduliprofundum sp. MAR08-339. It holds 10 reactions and 3 genes.
The model file names no subsystems; reactions are grouped by the subsystem or pathway that their identifiers have in BiGG, VMH, KEGG or MetaCyc, so a group may be only a fragment of its pathway.

reaction | equation | compartment | EC | gene rule | PMID
2-amino-4-hydroxy-6-hydroxymethyl-7,8-dihydropteridine-diphosphate:4-aminobenzoate 2-amino-4-hydroxydihydropteridine-6-methenyltransferase | ABEE + 2-Amino-4-hydroxy-6-hydroxymethyl-7-8-dihydropteridinediphosphate → PPi + H+ + Dihydropteroate | cytosol | 2.5.1.15 | folP | -
2-amino-4-hydroxy-6-hydroxymethyl-7,8-dihydropteridine:4-aminobenzoate 2-amino-4-hydroxydihydropteridine-6-methenyltransferase | ABEE + 6-hydroxymethyl dihydropterin ⇌ H2O + Dihydropteroate | cytosol | 2.5.1.15 | folP | -
7,8-dihydropteroate:L-glutamate ligase (ADP-forming) | ATP + L-Glutamate + Dihydropteroate → ADP + Phosphate + H+ + Dihydrofolate | cytosol | 6.3.2.12, 6.3.2.17 | ACIM339_RS07705 | -
GTP 8,9-hydrolase | H2O + GTP → Formamidopyrimidine nucleoside triphosphate | cytosol | 3.5.4.16 | mptA | -
formamidopyrimidine nucleoside triphosphate amidohydrolase | H2O + Formamidopyrimidine nucleoside triphosphate ⇌ Formate + H+ + 2,5-Diaminopyrimidine nucleoside triphosphate | cytosol | 3.5.4.16 | mptA | -
2,5-Diaminopyrimidine nucleoside triphosphate mutase | 2,5-Diaminopyrimidine nucleoside triphosphate ⇌ 2,5-Diamino-6-(5'-triphosphoryl-3',4'-trihydroxy-2'-oxopentyl)- amino-4-oxopyrimidine | cytosol | 3.5.4.16 | mptA | -
2-Amino-4-hydroxy-6-(erythro-1,2,3-trihydroxypropyl) dihydropteridine triphosphate hydrolase | 2,5-Diamino-6-(5'-triphosphoryl-3',4'-trihydroxy-2'-oxopentyl)- amino-4-oxopyrimidine → H2O + 7,8-Dihydroneopterin 3'-triphosphate | cytosol | 3.5.4.16 | mptA | -
2-Amino-4-hydroxy-6-(erythro-1,2,3-trihydroxypropyl) dihydropteridine triphosphate phosphohydrolase (alkaline optimum) | 3 H2O + 7,8-Dihydroneopterin 3'-triphosphate → 3 Phosphate + 3 H+ + Dihydroneopterin | cytosol | 3.1.3.1 | - | -
2-amino-4-hydroxy-6-(D-erythro-1,2,3-trihydroxypropyl)-7,8-dihydropteridine glycolaldehyde-lyase | Dihydroneopterin → Glycolaldehyde + 6-hydroxymethyl dihydropterin | cytosol | 4.1.2.25 | - | -
Tetrahydrofolate:L-glutamate gamma-ligase (ADP-forming) | ATP + L-Glutamate + Tetrahydrofolate → ADP + Phosphate + H+ + THF-L-glutamate | cytosol | 6.3.2.17 | ACIM339_RS07705 | -

Genes: folP, mptA, ACIM339_RS07705